Organism: Oryza sativa ssp. japonica
Source: MapMan bin assignment (PLAZA 5.0)

Genes assigned to this bin (3):
- Os08g0333000
- LOC4345299 (mediator of RNA polymerase II transcription subunit 14)
- LOC4346616 (mediator of RNA polymerase II transcription subunit 14)

MapMan bin: RNA biosynthesis > RNA polymerase II-dependent transcription > transcription co-activation > MEDIATOR complex > tail module > component MED14
Identifier: 15.3.4.4.3.4
Parent bin: RNA biosynthesis > RNA polymerase II-dependent transcription > transcription co-activation > MEDIATOR complex > tail module
